Acetoin degradation in Aeromicrobium flavum

Class: Ketone degradation. Proteins placed by automatic annotation (unreviewed entries).

Other members. Genes: AFL01nite_07890 (A0A512HSM1)
